Methylglyoxal degradation in Ruegeria halocynthiae

Class: Secondary metabolite metabolism. Proteins placed by automatic annotation (unreviewed entries).

Sub-pathway: (R)-lactate from methylglyoxal
Step 2 of 2: hydroxyacylglutathione hydrolase (EC 3.1.2.6). Genes: gloB (SAMN05444358_1011582, A0A1H2VU60)
  an S-(2-hydroxyacyl)glutathione + H2O = a 2-hydroxy carboxylate + glutathione + H(+) [RHEA:21864]
